Organism: Medicago truncatula
Source: MapMan bin assignment (PLAZA 5.0)

Genes assigned to this bin (1):
- Medtr7g055650

MapMan bin: RNA biosynthesis > RNA polymerase II-dependent transcription > transcription co-activation > MEDIATOR complex > regulatory kinase module > component CycC
Identifier: 15.3.4.4.4.4
Parent bin: RNA biosynthesis > RNA polymerase II-dependent transcription > transcription co-activation > MEDIATOR complex > regulatory kinase module
